Tricarboxylic acid cycle in Streptomonospora salina

Class: Carbohydrate metabolism. Proteins placed by automatic annotation (unreviewed entries).

Sub-pathway: (S)-malate from fumarate
Step 1 of 1: fumarate hydratase (EC 4.2.1.2). Genes: fumC (HNR25_003160, A0A841EDJ6)
  (S)-malate = fumarate + H2O [RHEA:12460]

Sub-pathway: isocitrate from oxaloacetate
Step 1 of 2: citrate synthase (unknown stereospecificity) (EC 2.3.3.16); citrate (Si)-synthase (EC 2.3.3.1). Genes: HNR25_002052 (A0A841EFV6)
  oxaloacetate + acetyl-CoA + H2O = citrate + CoA + H(+) [RHEA:16845]
Step 2 of 2: aconitate hydratase (EC 4.2.1.3). Genes: HNR25_005085 (A0A841EE39)
  citrate = D-threo-isocitrate [RHEA:10336]

Sub-pathway: succinyl-CoA from 2-oxoglutarate (dehydrogenase route)
Step 1 of 1: dihydrolipoyllysine-residue succinyltransferase (EC 2.3.1.61); oxoglutarate dehydrogenase (succinyl-transferring) (EC 1.2.4.2). Genes: HNR25_001451 (A0A841EB21)
  N(6)-[(R)-dihydrolipoyl]-L-lysyl-[protein] + succinyl-CoA = N(6)-[(R)-S(8)-succinyldihydrolipoyl]-L-lysyl-[protein] + CoA [RHEA:15213]
  N(6)-[(R)-lipoyl]-L-lysyl-[protein] + 2-oxoglutarate + H(+) = N(6)-[(R)-S(8)-succinyldihydrolipoyl]-L-lysyl-[protein] + CO2 [RHEA:12188]

Sub-pathway: succinate from succinyl-CoA (ligase route)
Step 1 of 1: succinate--CoA ligase (ADP-forming) (EC 6.2.1.5); succinate--CoA ligase (GDP-forming) (EC 6.2.1.4). Genes: sucD (HNR25_000106, A0A841DZQ3), sucC (HNR25_000107, A0A841DZY8), sucC (HNR25_003070, A0A841EDA9), sucD (HNR25_003071, A0A841EFY4)
  succinate + ATP + CoA = succinyl-CoA + ADP + phosphate [RHEA:17661]
  GTP + succinate + CoA = succinyl-CoA + GDP + phosphate [RHEA:22120]

Not placed at a step:
Other members. Genes: HNR25_002941 (A0A841EFK5), HNR25_004452 (A0A841EMQ2)
